# Mismatch repair - Methanobrevibacter sp. YE315
KEGG pathway meye03430
Organism: Methanobrevibacter sp. YE315 (Prokaryotes > Archaea > Methanobacteriota > Methanobrevibacter)
Derived from the reference map by orthology, which does not show that the pathway is active here.
Class: Genetic Information Processing > Replication and repair

Genes
  TL18_02240: DNA mismatch repair protein MutS [K07456]
  TL18_00700: hypothetical protein [K03573]
  TL18_04620: hypothetical protein [K03657; EC 5.6.2.4]
  TL18_05595: ATPase AAA [K03657; EC 5.6.2.4]
  TL18_07785: hypothetical protein [K03601; EC 3.1.11.6]
  TL18_07790: exodeoxyribonuclease VII small subunit [K03602; EC 3.1.11.6]
  TL18_10230: phosphoesterase [K07462; EC 3.1.-.-]
  TL18_06930: single-stranded DNA-binding protein [K07462; EC 3.1.-.-]
  TL18_01405: hypothetical protein [K02342; EC 2.7.7.7]
  TL18_08315: DNA adenine methylase [K06223; EC 2.1.1.72]
  TL18_09940: DNA polymerase [K04802]
  TL18_00360: replication protein A [K07466]
  TL18_01390: DNA ligase [K10747; EC 6.5.1.1, 6.5.1.6, 6.5.1.7]
